Beta-ketoadipate pathway in Achromobacter pestifer

Class: Aromatic compound metabolism. Proteins placed by automatic annotation (unreviewed entries).

Sub-pathway: 5-oxo-4,5-dihydro-2-furylacetate from catechol
Step 3 of 3: muconolactone Delta-isomerase (EC 5.3.3.4). Genes: catC (LMG3431_02373, A0A6S6YVH0)
  (S)-muconolactone = (4,5-dihydro-5-oxofuran-2-yl)-acetate [RHEA:12348]

Not placed at a step:
Other members. Genes: catC (FOC84_15675, A0A7D4E262)
